# Cell cycle organisation > organelle division > plastid division > FtsZ ring placement > assembly factor (ARC3)

Organism: Glycine max
Source: MapMan bin assignment (PLAZA 5.0)

Genes assigned to this bin (2):
- Glyma.20G109150
- LOC100306163 (uncharacterized LOC100306163)

Identifier: 13.6.1.2.4
Parent bin: Cell cycle organisation > organelle division > plastid division > FtsZ ring placement
